# Sulfur relay system - Skermanella cutis
KEGG pathway skt04122
Organism: Skermanella cutis (Prokaryotes > Bacteria > Alphaproteobacteria > Skermanella)
The steps and any description are KEGG's general ones. This genome's genes are matched to them by orthology.
Class: Genetic Information Processing > Folding, sorting and degradation

Ubiquitin and ubiquitin-like proteins (Ubls) are signalling messengers that control many cellular functions, such as cell proliferation, apoptosis, and DNA repair. It is suggested that Ub-protein modification evolved from prokaryotic sulfurtransfer systems. Molybdenum cofactor (Moco) and thiamin are sulfur-containing cofactors whose biosynthesis includes a key sulfur transfer step that uses unique sulfur carrier proteins, MoaD and ThiS. Ubiquitin, MoaD, and ThiS are all structurally related proteins whose C-termini are activated through adenylation by homologous E1-like enzymes. s2T biosynthesis may share similar chemistry with Moco and thiamin synthesis. In Saccharomyces cerevisiae, Urm1 and Uba4 function as part of a ubl protein conjugation system, though they have sequence homology to bacterial sulfur-transfer enzymes and the ability to function in sulfur transfer.

Interactions and regulation (reference wiring, genes placed by orthology)
- Key: -> activation, -| inhibition, => induced expression, =| repressed expression, --- binding, -+- dissociation, ..> indirect effect, -/- lost interaction, ... state change.
- nifS group (nifS, IGS68_06365 [iscS], IGS68_09195 [iscS], IGS68_13760 [iscS]) -> sseA
- nifS group -> IGS68_09640 [tusA]/IGS68_22515 [tusA]
- moaD --- moeB/IGS68_22285 [moeZR]
- moaD -> IGS68_06475 [MOCS2B]
- nifS group -> moeB/IGS68_22285 [moeZR]

Genes
- IGS68_06365: cysteine desulfurase [K04487; EC 2.8.1.7]
- IGS68_09195: aminotransferase class V-fold PLP-dependent enzyme [K04487; EC 2.8.1.7]
- nifS (IGS68_09320): cysteine desulfurase NifS [K04487; EC 2.8.1.7]
- IGS68_13760: cysteine desulfurase [K04487; EC 2.8.1.7]
- sseA (IGS68_12745): 3-mercaptopyruvate sulfurtransferase [K01011; EC 2.8.1.1, 2.8.1.2]
- IGS68_09640: sulfurtransferase TusA family protein [K04085; EC 2.8.1.-]
- IGS68_22515: sulfurtransferase TusA family protein [K04085; EC 2.8.1.-]
- mnmA (IGS68_15610): tRNA 2-thiouridine(34) synthase MnmA [K00566; EC 2.8.1.13]
- IGS68_06475: molybdenum cofactor biosynthesis protein MoaE [K03635; EC 2.8.1.12]
- moaA (IGS68_18235): GTP 3',8-cyclase MoaA [K03639; EC 4.1.99.22]
- moaD (IGS68_06480): molybdopterin converting factor subunit 1 [K03636]
- moeB (IGS68_27715): molybdopterin-synthase adenylyltransferase MoeB [K21029; EC 2.7.7.80]
- IGS68_22285: ThiF family adenylyltransferase [K21147; EC 2.7.7.80, 2.7.7.-, 2.8.1.11, 2.8.1.-]
- moaC (IGS68_12415): cyclic pyranopterin monophosphate synthase MoaC [K03637; EC 4.6.1.17]
- moaB (IGS68_17315): molybdenum cofactor biosynthesis protein B [K03638; EC 2.7.7.75]
